A KEGG organism pathway
Organism: Theropithecus gelada (gelada) (Eukaryotes > Animals > Mammals > Primates)
Derived from the reference map by orthology, which does not show that the pathway is active here.

Interactions and regulation (reference wiring, genes placed by orthology)
MAP2K5 activates MAPK7 by phosphorylation.
MAPK7 induces expression of PTGS2, MEF2C, JUN, CCND1, FOS and ELK1/112607111 [ELK1].
OXT activates OXTR.
OXTR activates GNAQ, GNAS/112632630 [GNAS], GNAI2 group (GNAI2, GNAI1, GNAI3, GNAO1) and CACNA1C group (CACNA1C, CACNA1D, CACNA1F, CACNA1S, CACNB1, CACNB2, CACNB3, CACNB4, CACNA2D1, CACNA2D2, CACNA2D3, CACNA2D4, CACNG1, CACNG2, CACNG3, CACNG4, CACNG5, CACNG6, CACNG7, CACNG8).
OXTR indirectly activates RHOC/RHOA/112622050 [RHOA].
GNAQ activates HRAS/KRAS/NRAS and PLCB3 group (PLCB3, PLCB2, PLCB1, PLCB4).
GNAQ inhibits KCNJ2/KCNJ12/KCNJ14.
HRAS/KRAS/NRAS activates RAF1.
RAF1 activates MAP2K1/MAP2K2 by phosphorylation.
MAP2K1/MAP2K2 activates MAPK3/MAPK1 by phosphorylation.
MAPK3/MAPK1 activates PLA2G4C group (PLA2G4C, PLA2G4A, PLA2G4F, PLA2G4E, PLA2G4D, PLA2G4B) by phosphorylation.
MAPK3/MAPK1 induces expression of PTGS2, MEF2C, JUN, CCND1, FOS and ELK1/112607111 [ELK1].
PLA2G4C group activates Arachidonate.
PLCB3 group activates Diacylglycerol and D-myo-Inositol 1,4,5-trisphosphate.
D-myo-Inositol 1,4,5-trisphosphate activates ITPR1/ITPR2/ITPR3.
Diacylglycerol activates PRKCA/PRKCB/PRKCG.
PRKCA/PRKCB/PRKCG activates CD38 and EEF2K.
PRKCA/PRKCB/PRKCG activates RAF1 by phosphorylation.
CD38 activates Cyclic ADP-ribose.
Cyclic ADP-ribose activates TRPM2 and RYR1/RYR2/RYR3.
EEF2K inhibits EEF2 by phosphorylation.
RHOC/RHOA/112622050 [RHOA] activates ROCK1/ROCK2.
ROCK1/ROCK2 inhibits PPP1CA group (PPP1CA, PPP1CC, PPP1CB, PPP1R12A, PPP1R12B, PPP1R12C, 112604670 [PPP1C]) by phosphorylation.
PPP1CA group activates MYL6B group (MYL6B, MYL6, MYL9, 112606076 [MYL6], 112609878 [MYL6], 112615034 [MYL6]) by dephosphorylation.
GNAI2 group activates KCNJ3 group (KCNJ3, KCNJ6, KCNJ9, KCNJ5).
GNAI2 group inhibits ADCY1 group (ADCY1, ADCY2, ADCY3, ADCY4, ADCY5, ADCY6, ADCY7, ADCY8, ADCY9).
GNAI2 group indirectly activates PLCB3 group, PIK3CG/PIK3R5/PIK3R6 and SRC.
ADCY1 group activates 3',5'-Cyclic AMP.
3',5'-Cyclic AMP activates PRKACG/PRKACA/PRKACB.
PIK3CG/PIK3R5/PIK3R6 indirectly activates EGFR.
EGFR indirectly activates MAPK3/MAPK1.
MAPK3/MAPK1 induces expression of CDKN1A.
PLCB3 group indirectly activates EGFR.
SRC indirectly activates EGFR.
GNAS/112632630 [GNAS] activates ADCY1 group.
Calcium cation activates PRKCA/PRKCB/PRKCG and CALML6 group (CALML6, CALM3, CALML4, CALM1, CALML3, CALML5, CALM2, 112631384 [CALM]).
CALML6 group activates PPP3CA group (PPP3CA, PPP3CC, PPP3CB, PPP3R1, PPP3R2), CAMKK2, CAMK1 group (CAMK1, CAMK1G, CAMK1D, CAMK2B, CAMK2D, CAMK2A, CAMK2G, CAMK4) and MYLK3 group (MYLK3, MYLK, MYLK4, MYLK2).
PPP3CA group activates NFATC2/NFATC3/NFATC4 by dephosphorylation.
NFATC2/NFATC3/NFATC4 induces expression of PTGS2, RGS2 and RCAN1.
CAMK1 group activates NOS3.
NOS3 activates Nitric oxide.
Nitric oxide activates GUCY1A2 group (GUCY1A2, GUCY1A1, GUCY1B1, 112610985 [GUCY1B]).
GUCY1A2 group activates 3',5'-Cyclic GMP.
CAMKK2 activates PRKAA2 group (PRKAA2, PRKAA1, PRKAB2, PRKAB1, PRKAG2, PRKAG1, PRKAG3).
MYLK3 group activates MYL6B group by phosphorylation.
NPPA activates NPR1/NPR2.
NPR1/NPR2 activates 3',5'-Cyclic GMP.
ACTG1 group (ACTG1, ACTB, 112611351 [ACTB_G1], 112617717 [ACTB_G1], 112629346 [ACTB_G1], 112630227 [ACTB_G1]) binds MYL6B group.

Genes
MYLK3 (112614388): myosin light chain kinase 3 isoform X1 [K00907; EC 2.7.11.18]
MYLK (112619273): myosin light chain kinase, smooth muscle isoform X1 [K00907; EC 2.7.11.18]
MYLK4 (112623401): myosin light chain kinase family member 4 [K00907; EC 2.7.11.18]
MYLK2 (112633275): myosin light chain kinase 2, skeletal/cardiac muscle [K00907; EC 2.7.11.18]
CD38 (112624454): ADP-ribosyl cyclase/cyclic ADP-ribose hydrolase 1 [K01242; EC 3.2.2.6, 2.4.99.20]
CALML6 (112609174): calmodulin-like protein 6 isoform X1 [K02183]
CALM3 (112612423): calmodulin-3 isoform X1 [K02183]
CALML4 (112627411): LOW QUALITY PROTEIN: calmodulin-like protein 4 [K02183]
CALM1 (112628492): calmodulin-1 isoform X1 [K02183]
112631384: calmodulin [K02183]
CALML3 (112631589): calmodulin-like protein 3 [K02183]
CALML5 (112631867): calmodulin-like protein 5 [K02183]
CALM2 (112636897): calmodulin-2 isoform X1 [K02183]
PRKCA (112609643): protein kinase C alpha type [K02677; EC 2.7.11.13]
HRAS (112607359): GTPase HRas isoform X1 [K02833]
EEF2 (112612496): elongation factor 2 [K03234]
OXTR (112619593): oxytocin receptor [K04229]
PRKACG (112608183): cAMP-dependent protein kinase catalytic subunit gamma [K04345; EC 2.7.11.11]
PRKACA (112612552): cAMP-dependent protein kinase catalytic subunit alpha isoform X1 [K04345; EC 2.7.11.11]
PRKACB (112618864): cAMP-dependent protein kinase catalytic subunit beta isoform X1 [K04345; EC 2.7.11.11]
PPP3CA (112624557): serine/threonine-protein phosphatase 2B catalytic subunit alpha isoform isoform X1 [K04348; EC 3.1.3.16]
PPP3CC (112630471): serine/threonine-protein phosphatase 2B catalytic subunit gamma isoform isoform X1 [K04348; EC 3.1.3.16]
PPP3CB (112631469): serine/threonine-protein phosphatase 2B catalytic subunit beta isoform isoform X1 [K04348; EC 3.1.3.16]
EGFR (112620091): epidermal growth factor receptor isoform X1 [K04361; EC 2.7.10.1]
RAF1 (112619721): RAF proto-oncogene serine/threonine-protein kinase isoform X1 [K04366; EC 2.7.11.1]
MAP2K1 (112627624): dual specificity mitogen-activated protein kinase kinase 1 isoform X1 [K04368; EC 2.7.12.2]
MAP2K2 (112612394): LOW QUALITY PROTEIN: dual specificity mitogen-activated protein kinase kinase 2 [K04369; EC 2.7.12.2]
MAPK3 (112614214): mitogen-activated protein kinase 3 isoform X1 [K04371; EC 2.7.11.24]
MAPK1 (112632792): mitogen-activated protein kinase 1 isoform X1 [K04371; EC 2.7.11.24]
112607111: ETS domain-containing protein Elk-1-like isoform X1 [K04375]
ELK1 (112616509): ETS domain-containing protein Elk-1 isoform X1 [K04375]
FOS (112628560): proto-oncogene c-Fos isoform X1 [K04379]
JUN (112619625): transcription factor AP-1 [K04448]
MEF2C (112625783): myocyte-specific enhancer factor 2C isoform X1 [K04454]
MAP2K5 (112627876): dual specificity mitogen-activated protein kinase kinase 5 isoform X1 [K04463; EC 2.7.12.2]
MAPK7 (112609132): mitogen-activated protein kinase 7 isoform X1 [K04464; EC 2.7.11.24]
CCND1 (112605640): G1/S-specific cyclin-D1 isoform X1 [K04503]
RHOC (112608311): rho-related GTP-binding protein RhoC isoform X1 [K04513]
RHOA (112618614): transforming protein RhoA isoform X1 [K04513]
112622050: Ras homolog gene family, member A [K04513]
ROCK1 (112611421): rho-associated protein kinase 1 [K04514; EC 2.7.11.39]
CAMK2B (112621751): calcium/calmodulin-dependent protein kinase type II subunit beta isoform X1 [K04515; EC 2.7.11.17]
CAMK2D (112624412): calcium/calmodulin-dependent protein kinase type II subunit delta isoform X1 [K04515; EC 2.7.11.17]
CAMK2A (112625819): calcium/calmodulin-dependent protein kinase type II subunit alpha isoform X1 [K04515; EC 2.7.11.17]
CAMK2G (112631191): calcium/calmodulin-dependent protein kinase type II subunit gamma isoform X1 [K04515; EC 2.7.11.17]
GNAO1 (112614138): guanine nucleotide-binding protein G(o) subunit alpha isoform X1 [K04534]
GNAI2 (112618989): guanine nucleotide-binding protein G(i) subunit alpha-2 isoform X1 [K04630]
GNAI1 (112620903): guanine nucleotide-binding protein G(i) subunit alpha-1 isoform X1 [K04630]
GNAI3 (112625820): guanine nucleotide-binding protein G(k) subunit alpha [K04630]
GNAS (112632629): guanine nucleotide-binding protein G(s) subunit alpha isoforms XLas isoform X1 [K04632]
112632630: guanine nucleotide-binding protein G(s) subunit alpha [K04632]
GNAQ (112607858): guanine nucleotide-binding protein G(q) subunit alpha [K04634]
CACNA1C (112634000): voltage-dependent L-type calcium channel subunit alpha-1C isoform X1 [K04850]
CACNA1D (112618467): voltage-dependent L-type calcium channel subunit alpha-1D isoform X1 [K04851]
CACNA1F (112614995): voltage-dependent L-type calcium channel subunit alpha-1F [K04853]
CACNA1S (112625837): voltage-dependent L-type calcium channel subunit alpha-1S [K04857]
CACNA2D1 (112621007): voltage-dependent calcium channel subunit alpha-2/delta-1 isoform X1 [K04858]
CACNA2D2 (112618240): voltage-dependent calcium channel subunit alpha-2/delta-2 isoform X1 [K04859]
CACNA2D3 (112619238): voltage-dependent calcium channel subunit alpha-2/delta-3 isoform X1 [K04860]
CACNA2D4 (112634396): voltage-dependent calcium channel subunit alpha-2/delta-4 [K04861]
CACNB1 (112610281): LOW QUALITY PROTEIN: voltage-dependent L-type calcium channel subunit beta-1 [K04862]
CACNB2 (112631593): voltage-dependent L-type calcium channel subunit beta-2 isoform X1 [K04863]
CACNB3 (112634725): voltage-dependent L-type calcium channel subunit beta-3 isoform X1 [K04864]
CACNB4 (112636036): voltage-dependent L-type calcium channel subunit beta-4 isoform X1 [K04865]
CACNG1 (112609815): voltage-dependent calcium channel gamma-1 subunit [K04866]
CACNG2 (112633248): voltage-dependent calcium channel gamma-2 subunit [K04867]
CACNG3 (112614191): voltage-dependent calcium channel gamma-3 subunit [K04868]
CACNG4 (112609490): voltage-dependent calcium channel gamma-4 subunit [K04869]
CACNG5 (112609916): voltage-dependent calcium channel gamma-5 subunit [K04870]
CACNG6 (112613267): voltage-dependent calcium channel gamma-6 subunit isoform X1 [K04871]
CACNG7 (112613221): voltage-dependent calcium channel gamma-7 subunit [K04872]
CACNG8 (112611925): voltage-dependent calcium channel gamma-8 subunit [K04873]
ITPR1 (112618470): inositol 1,4,5-trisphosphate receptor type 1 [K04958]
ITPR2 (112634518): inositol 1,4,5-trisphosphate receptor type 2 [K04959]
ITPR3 (112622816): inositol 1,4,5-trisphosphate receptor type 3 [K04960]
RYR1 (112613556): ryanodine receptor 1 isoform X1 [K04961]
RYR2 (112634420): ryanodine receptor 2 [K04962]
RYR3 (112627661): ryanodine receptor 3 isoform X1 [K04963]
TRPM2 (112620588): transient receptor potential cation channel subfamily M member 2 isoform X1 [K04977; EC 3.6.1.13]
KCNJ2 (112610378): potassium inwardly-rectifying channel subfamily J member 2 [K04996]
KCNJ3 (112636514): potassium inwardly-rectifying channel subfamily J member 3 [K04997]
KCNJ5 (112606225): potassium inwardly-rectifying channel subfamily J member 5 [K04999]
KCNJ6 (112620839): G protein-activated inward rectifier potassium channel 2 [K05000]
KCNJ9 (112604632): potassium inwardly-rectifying channel subfamily J member 9 [K05002]
KCNJ12 (112610322): potassium inwardly-rectifying channel subfamily J member 12/18 [K05005]
KCNJ14 (112613318): potassium inwardly-rectifying channel subfamily J member 14 [K05007]
OXT (112633422): oxytocin-neurophysin 1 [K05243]
ACTG1 (112609651): actin, cytoplasmic 2 isoform X1 [K05692]
112611351: actin, cytoplasmic 1 isoform X1 [K05692]
112617717: actin, cytoplasmic 2-like [K05692]
112629346: actin, cytoskeletal 4-like [K05692]
112630227: LOW QUALITY PROTEIN: actin, alpha skeletal muscle-like [K05692]
ACTB (112634325): actin, cytoplasmic 1 isoform X1 [K05692]
SRC (112633533): proto-oncogene tyrosine-protein kinase Src [K05704; EC 2.7.10.2]
PLCB3 (112607332): 1-phosphatidylinositol 4,5-bisphosphate phosphodiesterase beta-3 isoform X1 [K05858; EC 3.1.4.11]
PLCB2 (112627584): 1-phosphatidylinositol 4,5-bisphosphate phosphodiesterase beta-2 isoform X1 [K05858; EC 3.1.4.11]
PLCB1 (112633067): 1-phosphatidylinositol 4,5-bisphosphate phosphodiesterase beta-1 isoform X1 [K05858; EC 3.1.4.11]
PLCB4 (112633206): 1-phosphatidylinositol 4,5-bisphosphate phosphodiesterase beta-4 isoform X1 [K05858; EC 3.1.4.11]
CAMK4 (112626099): calcium/calmodulin-dependent protein kinase type IV isoform X1 [K05869; EC 2.7.11.17]
PPP3R1 (112604751): calcineurin subunit B type 1 isoform X1 [K06268]
PPP3R2 (112608621): calcineurin subunit B type 2 [K06268]
112604670: serine/threonine-protein phosphatase PP1-gamma catalytic subunit [K06269; EC 3.1.3.16]
PPP1CA (112606994): serine/threonine-protein phosphatase PP1-alpha catalytic subunit isoform X1 [K06269; EC 3.1.3.16]
PPP1CC (112634287): serine/threonine-protein phosphatase PP1-gamma catalytic subunit [K06269; EC 3.1.3.16]
PPP1CB (112636950): serine/threonine-protein phosphatase PP1-beta catalytic subunit isoform X1 [K06269; EC 3.1.3.16]
PPP1R12A (112633984): protein phosphatase 1 regulatory subunit 12A isoform X1 [K06270]
CDKN1A (112623750): cyclin-dependent kinase inhibitor 1 isoform X1 [K06625]
PRKAA2 (112613701): 5'-AMP-activated protein kinase catalytic subunit alpha-2 [K07198; EC 2.7.11.31]
PRKAA1 (112626017): 5'-AMP-activated protein kinase catalytic subunit alpha-1 isoform X1 [K07198; EC 2.7.11.31]
PRKAB2 (112618609): 5'-AMP-activated protein kinase subunit beta-2 [K07199]
PRKAB1 (112634124): 5'-AMP-activated protein kinase subunit beta-1 [K07199]
PRKAG2 (112620461): 5'-AMP-activated protein kinase subunit gamma-2 isoform X1 [K07200]
PRKAG1 (112634045): 5'-AMP-activated protein kinase subunit gamma-1 isoform X1 [K07200]
PRKAG3 (112636403): 5'-AMP-activated protein kinase subunit gamma-3 [K07200]
CAMKK2 (112634222): calcium/calmodulin-dependent protein kinase kinase 2 isoform X1 [K07359; EC 2.7.11.17]
KRAS (112634105): GTPase KRas isoform X1 [K07827]
NRAS (112619416): GTPase NRas isoform X1 [K07828]
ADCY1 (112620936): adenylate cyclase type 1 isoform X1 [K08041; EC 4.6.1.1]
ADCY2 (112625956): adenylate cyclase type 2 [K08042; EC 4.6.1.1]
ADCY3 (112604540): adenylate cyclase type 3 isoform X1 [K08043; EC 4.6.1.1]
ADCY4 (112629482): adenylate cyclase type 4 [K08044; EC 4.6.1.1]
ADCY5 (112618524): adenylate cyclase type 5 [K08045; EC 4.6.1.1]
ADCY6 (112635149): adenylate cyclase type 6 [K08046; EC 4.6.1.1]
ADCY7 (112613998): adenylate cyclase type 7 isoform X1 [K08047; EC 4.6.1.1]
ADCY8 (112630332): adenylate cyclase type 8 isoform X1 [K08048; EC 4.6.1.1]
ADCY9 (112614524): adenylate cyclase type 9 [K08049; EC 4.6.1.1]
EEF2K (112614555): eukaryotic elongation factor 2 kinase [K08292; EC 2.7.11.20]
CAMK1 (112618667): calcium/calmodulin-dependent protein kinase type 1 isoform X1 [K08794; EC 2.7.11.17]
CAMK1G (112626293): calcium/calmodulin-dependent protein kinase type 1G [K08794; EC 2.7.11.17]
CAMK1D (112631767): calcium/calmodulin-dependent protein kinase type 1D isoform X1 [K08794; EC 2.7.11.17]
PTGS2 (112611851): prostaglandin G/H synthase 2 [K11987; EC 1.14.99.1]
GUCY1A2 (112606675): guanylate cyclase soluble subunit alpha-2 [K12318; EC 4.6.1.2]
GUCY1A1 (112624924): guanylate cyclase soluble subunit alpha-1 isoform X1 [K12318; EC 4.6.1.2]
112610985: LOW QUALITY PROTEIN: guanylate cyclase soluble subunit beta-2-like [K12319; EC 4.6.1.2]
GUCY1B1 (112624957): guanylate cyclase soluble subunit beta-1 isoform X1 [K12319; EC 4.6.1.2]
NPR1 (112632845): atrial natriuretic peptide receptor 1 isoform X1 [K12323; EC 4.6.1.2]
NPR2 (112608499): atrial natriuretic peptide receptor 2 [K12324; EC 4.6.1.2]
PPP1R12B (112624136): protein phosphatase 1 regulatory subunit 12B [K12329]
NPPA (112617020): natriuretic peptides A isoform X1 [K12334]
112606076: myosin light polypeptide 6-like [K12751]
112609878: myosin light polypeptide 6-like [K12751]
112615034: myosin light polypeptide 6 [K12751]
MYL6B (112634590): myosin light chain 6B isoform X1 [K12751]
MYL6 (112634591): myosin light polypeptide 6 isoform X1 [K12751]
MYL9 (112632688): myosin regulatory light polypeptide 9 isoform X1 [K12755]
NOS3 (112620359): nitric oxide synthase, endothelial isoform X1 [K13242; EC 1.14.13.39]
PLA2G4C (112611901): cytosolic phospholipase A2 gamma [K16342; EC 3.1.1.4]
PLA2G4A (112614273): cytosolic phospholipase A2 isoform X1 [K16342; EC 3.1.1.4]
PLA2G4F (112627440): cytosolic phospholipase A2 zeta isoform X1 [K16342; EC 3.1.1.4]
PLA2G4E (112627837): cytosolic phospholipase A2 epsilon [K16342; EC 3.1.1.4]
PLA2G4D (112627871): cytosolic phospholipase A2 delta [K16342; EC 3.1.1.4]
PLA2G4B (112627983): cytosolic phospholipase A2 beta [K16342; EC 3.1.1.4]
NFATC2 (112632883): nuclear factor of activated T-cells, cytoplasmic 2 isoform X1 [K17332]
NFATC3 (112614067): nuclear factor of activated T-cells, cytoplasmic 3 isoform X1 [K17333]
NFATC4 (112628637): nuclear factor of activated T-cells, cytoplasmic 4 isoform X1 [K17334]
ROCK2 (112604719): rho-associated protein kinase 2 isoform X1 [K17388; EC 2.7.11.39]
PPP1R12C (112613329): protein phosphatase 1 regulatory subunit 12C [K17457]
RCAN1 (112620441): calcipressin-1 [K17901]
RGS2 (112604790): regulator of G-protein signaling 2 [K18154]
PRKCB (112614190): protein kinase C beta type isoform X1 [K19662; EC 2.7.11.13]
PRKCG (112613317): protein kinase C gamma type [K19663; EC 2.7.11.13]
PIK3CG (112620857): phosphatidylinositol 4,5-bisphosphate 3-kinase catalytic subunit gamma isoform [K21289; EC 2.7.1.153]
PIK3R5 (112609513): phosphoinositide 3-kinase regulatory subunit 5 [K21290]
PIK3R6 (112609752): phosphoinositide 3-kinase regulatory subunit 6 isoform X1 [K21290]

This pathway is Oxytocin signaling pathway - Theropithecus gelada (gelada).
KEGG pathway tge04921
Class: Organismal Systems > Endocrine system

Oxytocin (OT) is a nonapeptide synthesized by the magno-cellular neurons located in the supraoptic (SON) and paraventricular (PVN) nuclei of the hypothalamus. It exerts a wide variety of central and peripheral effects. However, its best-known and most well-established roles are stimulation of uterine contractions during parturition and milk release during lactation. Oxytocin also influences cardiovascular regulation and various social behaviors. The actions of OT are all mediated by one type of OT receptor (OTR). This is a transmembrane receptor belonging to the G-protein-coupled receptor superfamily. The main signaling pathway is the Gq/PLC/Ins3 pathway, but the MAPK and the RhoA/Rho kinase pathways are also activated, contributing to increased prostaglandin production and direct contractile effect on myometrial cells. In the cardiovascular system, OTR is associated with the ANP-cGMP and NO-cGMP pathways, which reduce the force and rate of contraction and increase vasodilatation.
